Selenocysteinyl-tRNA(Sec) biosynthesis in Arthrobacter psychrolactophilus

Class: Aminoacyl-tRNA biosynthesis. Proteins placed by automatic annotation (unreviewed entries).

Sub-pathway: L-seryl-tRNA(Sec) from L-serine and tRNA(Sec)
Step 1 of 1: serine--tRNA ligase (EC 6.1.1.11). Genes: serS (CVS30_00480, A0A2V5JIJ8)
  tRNA(Ser) + L-serine + ATP = L-seryl-tRNA(Ser) + AMP + diphosphate + H(+) [RHEA:12292]
  tRNA(Sec) + L-serine + ATP = L-seryl-tRNA(Sec) + AMP + diphosphate + H(+) [RHEA:42580]
